Tetrahydrofolate interconversion in Actinosynnema mirum DSM 43827

Class: One-carbon metabolism. Proteins placed by automatic annotation (unreviewed entries).

Member: glycine hydroxymethyltransferase (EC 2.1.2.1). Genes: glyA (Amir_5659, C6WC86)
  (6R)-5,10-methylene-5,6,7,8-tetrahydrofolate + glycine + H2O = (6S)-5,6,7,8-tetrahydrofolate + L-serine [RHEA:15481]
Member: methylenetetrahydrofolate reductase (NADH) (EC 1.5.1.54); methylenetetrahydrofolate reductase [NAD(P)H] (EC 1.5.1.20). Genes: Amir_1401 (C6W9J0)
  (6S)-5-methyl-5,6,7,8-tetrahydrofolate + NAD(+) = (6R)-5,10-methylene-5,6,7,8-tetrahydrofolate + NADH + H(+) [RHEA:19821]
Member: methylenetetrahydrofolate dehydrogenase (NADP(+)) (EC 1.5.1.5); methenyltetrahydrofolate cyclohydrolase (EC 3.5.4.9). Genes: folD (Amir_4015, C6WFU2)
  (6R)-5,10-methylene-5,6,7,8-tetrahydrofolate + NADP(+) = (6R)-5,10-methenyltetrahydrofolate + NADPH [RHEA:22812]
  (6R)-5,10-methenyltetrahydrofolate + H2O = (6R)-10-formyltetrahydrofolate + H(+) [RHEA:23700]
Member: methenyltetrahydrofolate cyclohydrolase (EC 3.5.4.9); methylenetetrahydrofolate dehydrogenase (NADP(+)) (EC 1.5.1.5). Genes: folD (Amir_6498, C6WLR4)
  (6R)-5,10-methenyltetrahydrofolate + H2O = (6R)-10-formyltetrahydrofolate + H(+) [RHEA:23700]
  (6R)-5,10-methylene-5,6,7,8-tetrahydrofolate + NADP(+) = (6R)-5,10-methenyltetrahydrofolate + NADPH [RHEA:22812]
